Organism: Penicillium camemberti FM 013. Proteins placed by automatic annotation (unreviewed entries).

Sub-pathway: myo-inositol from D-glucose 6-phosphate
Step 1 of 2: inositol-3-phosphate synthase (EC 5.5.1.4). Genes: PCAMFM013_S009g000187 (A0A0G4PAB0)
  D-glucose 6-phosphate = 1D-myo-inositol 3-phosphate [RHEA:10716]
Step 2 of 2: inositol-phosphate phosphatase (EC 3.1.3.25). Genes: PCAMFM013_S003g000361 (A0A0G4NZS3), PCAMFM013_S013g000326 (A0A0G4PFL0)
  a myo-inositol phosphate + H2O = myo-inositol + phosphate [RHEA:24056]

Pathway: myo-inositol biosynthesis (polyol metabolism) in Penicillium camemberti FM 013.
